# Chromatin organisation > histone chaperone activities > histone chaperone (ASF1)

Organism: Oropetium thomaeum
Source: MapMan bin assignment (PLAZA 5.0)

Genes assigned to this bin (1):
- Ot_Chr5_g03959

Identifier: 12.2.4
Parent bin: Chromatin organisation > histone chaperone activities
